EMBL GEMs Bacillus halosaccharovorans DSM 25387: Methylglyoxal Metabolism
Organism: Bacillus halosaccharovorans DSM 25387
4 reactions and 11 genes.
The model file names no subsystems; reactions are grouped by the subsystem or pathway that their identifiers have in BiGG, VMH, KEGG or MetaCyc, so a group may be only a fragment of its pathway.

reaction | equation | compartment | EC | gene rule | PMID
MGSA: Methylglyoxal synthase | Dihydroxyacetone phosphate → Methylglyoxal + Phosphate | cytosol | 4.2.3.3 | WP_078432800.1 or WP_078433237.1 (can also be spontaneous) | -
ALR2: Aldose reductase (methylglyoxal) | H+ + Methylglyoxal + Nicotinamide adenine dinucleotide phosphate - reduced → Acetol + Nicotinamide adenine dinucleotide phosphate | cytosol | 1.1.1.- | WP_078431531.1 or WP_078433978.1 or WP_078434046.1 or WP_078435470.1 | -
LGTHL: Lactoylglutathione lyase | Reduced glutathione + Methylglyoxal → (R)-S-Lactoylglutathione | cytosol | 4.4.1.5 | WP_078432886.1 or WP_078434694.1 | -
GLYOX: Hydroxyacylglutathione hydrolase | H2O + (R)-S-Lactoylglutathione → Reduced glutathione + H+ + D-Lactate | cytosol | 3.1.2.6 | WP_078432570.1 or WP_078434790.1 or WP_078435521.1 | -

Genes: WP_078431531.1, WP_078433978.1, WP_078434046.1, WP_078435470.1, WP_078432570.1, WP_078434790.1, WP_078435521.1, WP_078432886.1, WP_078434694.1, WP_078432800.1, WP_078433237.1